Pathway: D-Amino acid metabolism - Citrifermentans bemidjiense
KEGG pathway gbm00470
Organism: Citrifermentans bemidjiense (Prokaryotes > Bacteria > Thermodesulfobacteriota > Citrifermentans)
The steps and any description are KEGG's general ones. This genome's genes are matched to them by orthology.
Class: Metabolism > Metabolism of other amino acids

Reactions
  L-Alanine <=> D-Alanine (R00401, EC 5.1.1.1). Catalysed by alanine racemase: alr (Gbem_3461).
  D-Alanine => D-Alanyl-D-alanine. ATP + 2 D-Alanine <=> ADP + Orthophosphate + D-Alanyl-D-alanine (R01150, EC 6.3.2.4). Catalysed by D-alanine-D-alanine ligase: ddl (Gbem_0494).
  L-Aspartate <=> D-Aspartate (R00491, EC 5.1.1.13). Catalysed by aspartate racemase: Gbem_1222.
  D-Glutamine => D-Glutamate. D-Glutamine + H2O <=> D-Glutamate + Ammonia (R01579, EC 3.5.1.2). Catalysed by phosphoribosylformylglycinamidine synthase subunit PurQ / glutaminase: purQ (Gbem_2330).
  D-Glutamate => UDP-N-acetylmuramoyl-L-alanyl-D-glutamate. ATP + UDP-N-acetylmuramoyl-L-alanine + D-Glutamate <=> ADP + Orthophosphate + UDP-N-acetylmuramoyl-L-alanyl-D-glutamate (R02783, EC 6.3.2.9). Catalysed by UDP-N-acetylmuramoylalanine--D-glutamate ligase: murD (Gbem_0489).
  L-Glutamate <=> D-Glutamate (R00260, EC 5.1.1.3). Catalysed by glutamate racemase: murI (Gbem_0275).
  LL-2,6-Diaminoheptanedioate <=> meso-2,6-Diaminoheptanedioate (R02735, EC 5.1.1.7). Catalysed by diaminopimelate epimerase: dapF (Gbem_0358).
  meso-2,6-Diaminoheptanedioate => L-Lysine. meso-2,6-Diaminoheptanedioate <=> L-Lysine + CO2 (R00451, EC 4.1.1.20). Catalysed by diaminopimelate decarboxylase: tabA (Gbem_2859), lysA (Gbem_4055).
